EMBL GEMs Anaerobacillus arseniciselenatis DSM 15340: Pyrimidine metabolism
Organism: Anaerobacillus arseniciselenatis DSM 15340
5 reactions and 4 genes.
The model file names no subsystems; reactions are grouped by the subsystem or pathway that their identifiers have in BiGG, VMH, KEGG or MetaCyc, so a group may be only a fragment of its pathway.

- DCMP + H+ + H2O <-> DUMP + Ammonium in the cytosol. DCMP deaminase (EC 3.5.4.12), encoded by WP_071312096.1.
- H2O + UTP -> H+ + Phosphate + UDP in the cytosol. Nucleoside-triphosphatase (UTP) (EC 3.6.1.5), encoded by WP_084031756.1.
- Cytosine + Alpha-D-Ribose 1-phosphate -> Cytidine + Phosphate in the cytosol. Pyrimidine-nucleoside phosphorylase (cytosine) (EC 2.4.2.2), encoded by WP_071311863.1.
- Cytidine + ITP -> CMP + H+ + IDP in the cytosol. ITP:cytidine 5'-phosphotransferase (EC 2.7.1.48), encoded by WP_071314862.1.
- ITP + Uridine -> H+ + IDP + UMP in the cytosol. Uridine kinase (ITP:Uridine) (EC 2.7.1.48), encoded by WP_071314862.1.

Genes: WP_071312096.1, WP_071314862.1, WP_084031756.1, WP_071311863.1